EMBL GEMs Rhodococcus coprophilus NBRC 100603, a genome-scale metabolic model of Rhodococcus coprophilus NBRC 100603: subsystems with one or two reactions
The model file names no subsystems; reactions are grouped by the subsystem or pathway that their identifiers have in BiGG, VMH, KEGG or MetaCyc, so a group may be only a fragment of its pathway.

- CoA + 3-Oxoadipyl-CoA -> Acetyl-CoA + Succinyl-CoA in the cytosol. 3-oxoadipyl-CoA thiolase (EC 2.3.1.174), encoded by WP_072698700.1 or WP_072700185.1 or WP_072700630.1 or WP_072700793.1.
Subsystem: Benzoate degradation

- 4-Aminobutanal + H2O + NADP+ -> 4-Aminobutanoate + 2 H+ + NADPH in the cytosol. 4-Aminobutyraldehyde:NAD+ oxidoreductase (EC 1.2.1.3), encoded by WP_072704747.1.
Subsystem: Urea cycle and metabolism of amino groups

- N-Acetyl-D-glucosamine 6-phosphate <-> N-Acetyl-D-glucosamine 1-phosphate in the cytosol. Phosphoacetylglucosamine mutase (EC 5.4.2.3), encoded by WP_072699571.1.
Subsystem: Aminosugars metabolism

- ATP + Deoxycytidine -> ADP + DCMP + H+ in the cytosol. Deoxycytidine kinase (EC 2.7.1.145, 2.7.1.213, 2.7.1.74), no gene assigned.
- 2 H2O + O2 + Urate -> Allantoin + CO2 + Hydrogen peroxide in the cytosol. Uricase (EC 1.7.3.3), encoded by WP_072698953.1 and WP_072700911.1 and WP_072701803.1 and WP_084722587.1.
Subsystem: Nucleotides and nucleic acids

- Adenosine + GTP -> AMP + GDP + H+ in the cytosol. Adenosine kinase, encoded by WP_072699146.1.
- Adenosine + DGTP -> AMP + DGDP + H+ in the cytosol. Adenosine kinase, encoded by WP_072699146.1.
Subsystem: Purine synthesis

- Acetamide [extracellular space] <-> Acetamide [cytosol]. Acetamide transport, extracellular, no gene assigned.
Subsystem: Transport of unknown mechanism

- 5-amino-1-(5-phospho-D-ribosyl)imidazole + 2 H+ -> 4-Amino-5-hydroxymethyl-2-methylpyrimidine + Glycolaldehyde + Phosphate in the cytosol. 4 amino 5 hydroxymethyl 2 methylpyrimidine synthetase, no gene assigned.
- H2O + Thiamin -> 4-Amino-5-hydroxymethyl-2-methylpyrimidine + 4-Methyl-5-(2-hydroxyethyl)-thiazole + H+ in the cytosol. Thiaminase (EC 3.5.99.2), encoded by WP_072700207.1.
Subsystem: Thiamine metabolism

- 5-amino-1-(5-phospho-D-ribosyl)imidazole + CO2 <-> 5-amino-1-(5-phospho-D-ribosyl)imidazole-4-carboxylate + H+ in the cytosol. Phosphoribosylaminoimidazole carboxylase (EC 4.1.1.21), encoded by (WP_072699453.1 and WP_072699465.1) or (WP_072699464.1 and WP_072699465.1).
Subsystem: IMP Biosynthesis

- D-Glyceraldehyde + H+ + NADPH -> Glycerol + NADP+ in the cytosol. Alcohol dehydrogenase  glycerol  NADP (EC 1.1.1.72), encoded by WP_072699034.1 or WP_072699255.1.
- D-Glyceraldehyde + H2O + NAD+ -> (R)-Glycerate + 2 H+ + NADH in the cytosol. D-Glyceraldehyde dehydrogenase (EC 1.2.1.3), encoded by WP_072702213.1 or WP_072704747.1.
Subsystem: Glycerolipid metabolism

- 2-Demethylmenaquinone 8 + S-Adenosyl-L-methionine + H+ -> S-Adenosyl-L-homocysteine + Menaquinol 8 in the cytosol. S-adenosylmethione:2-demthylmenaquinone methyltransferase (menaquinone 8), encoded by WP_072704389.1.
Subsystem: Ubiquinone Biosynthesis

- ATP [cytosol] + H2O [cytosol] + L-Arginine [extracellular space] -> ADP [cytosol] + L-Arginine [cytosol] + H+ [cytosol] + Phosphate [cytosol]. L-arginine transport via ABC system (EC 3.6.3.21), encoded by WP_072698762.1 and WP_072698951.1 and WP_084722549.1.
Subsystem: ATP-driven transport

- Betaine aldehyde + H2O + NAD+ -> Glycine betaine + 2 H+ + NADH in the cytosol. Betaine-aldehyde dehydrogenase (EC 1.2.1.8), encoded by WP_072703662.1.
- Glycine + H+ + Lipoylprotein -> CO2 + S Aminomethyldihydrolipoylprotein in the cytosol. Glycine-cleavage complex (EC 1.4.4.2), encoded by WP_072698122.1.
Subsystem: Glycine, serine and threonine metabolism

- Betaine aldehyde + H2O + NADP+ -> Glycine betaine + 2 H+ + NADPH in the cytosol. Betaine-aldehyde dehydrogenase (EC 1.2.1.8), encoded by WP_072703662.1.
Subsystem: Alternate Carbon and Nitrogen source, Amines and Polyamines Metabolism

- NAD+ + R R 2 3 Butanediol <-> H+ + NADH + R Acetoin in the cytosol. R R  butanediol dehydrogenase (EC 1.1.1.4), encoded by WP_072700882.1.
- CO2 + H2O <-> H+ + Bicarbonate in the cytosol. HCO3 equilibration reaction (EC 4.2.1.1), encoded by WP_072700163.1 or WP_072702560.1 (can also be spontaneous).
Subsystem: Butanoate metabolism

- CTP + H+ + H2O -> Ammonium + UTP in the cytosol. DCTP deaminase (EC 3.5.4.13), encoded by WP_072703277.1.
Subsystem: Pyrimidine metabolism

- ATP + Deoxyguanosine -> ADP + DGMP + H+ in the cytosol. Deoxyguanosine kinase (EC 2.7.1.113, 2.7.1.145, 2.7.1.74), no gene assigned.
- ATP + IDP -> ADP + ITP in the cytosol. Nucleoside diphosphate kinase  ATPIDP (EC 2.7.4.6), encoded by WP_072698895.1.
Subsystem: Purine metabolism

- Dihydroneopterin -> Glycolaldehyde + 2 Amino 4 hydroxy 6 hydroxymethyl 7 8 dihydropteridine in the cytosol. Dihydroneopterin aldolase, no gene assigned.
- Chorismate + Ammonium -> 4-amino-4-deoxychorismate + H2O in the cytosol. PABB (EC 2.6.1.85), encoded by WP_072698160.1.
Subsystem: Folate biosynthesis

- (S)-Dihydroorotate + Menaquinone 6 <-> Orotate + Menaquinol 6 in the cytosol. DHORD3 (EC 1.3.3.1), encoded by WP_072698810.1.
Subsystem: UTP/CTP de novo Synthesis

- GTP + 3 H2O -> Formate + 2 H+ + Diphosphate + 2 5 Diamino 6 hydroxy 4 5 phosphoribosylamino pyrimidine in the cytosol. GTP cyclohydrolase II, encoded by WP_072698330.1.
- H+ + H2O + 2 5 Diamino 6 hydroxy 4 5 phosphoribosylamino pyrimidine -> 5-Amino-6-(5'-phosphoribosylamino)uracil + Ammonium in the cytosol. Diaminohydroxyphosphoribosylaminopyrimidine deaminase, encoded by WP_072698332.1.
Subsystem: Riboflavin metabolism

- 3 H+ + Malonyl-[acyl-carrier protein] + 2 NADPH + Octadecanoyl-ACP (n-C18:0ACP) -> Acyl carrier protein + CO2 + H2O + 2 NADP+ + Eicosanoyl-ACP (n-C20:0) in the cytosol. Fatty acid biosynthesis (n-C20:0), no gene assigned.
Subsystem: Fatty acid synthesis

- Formate + NAD+ -> CO2 + NADH in the cytosol. Formate dehydrogenase (EC 1.2.1.2), encoded by WP_072698696.1 and WP_072700771.1.
Subsystem: Methane metabolism

- CO2 + H+ + Ferredoxin (reduced form 4:2) -> Formate + Ferredoxin (oxidized form 4:2) in the cytosol. Formate Dehydrogenase(Ferredoxin dependent), encoded by WP_072701632.1.
Subsystem: Wood Ljungadhl Pathway

- H+ + NADP+ + 2 Reduced ferredoxin <-> NADPH + 2 Oxidized ferredoxin in the cytosol. Ferredoxin---NADP+ reductase (EC 1.18.1.2), no gene assigned.
- H+ + NADPH + 0.5 O2 -> H2O + NADP+ in the cytosol. Mehler reaction (EC 1.6.3.2), encoded by WP_072702431.1 or WP_072703062.1.
Subsystem: Photosynthesis

- NADP+ + Reduced ferredoxin <-> H+ + NADPH + Oxidized ferredoxin in the cytosol. FRDO (EC 1.18.1.2), encoded by WP_072703520.1 and WP_072703523.1.
Subsystem: Respiratory chain

- Alpha-D-Galactose 1-phosphate + H+ + UTP <-> Diphosphate + UDPgalactose in the cytosol. Galactose 1 phosphate uridylyltransferase (EC 2.7.7.64), encoded by WP_072702943.1.
Subsystem: Galactose metabolism

- 5,6,7,8-Tetrahydrofolate + S Aminomethyldihydrolipoylprotein -> 5,10-Methylenetetrahydrofolate + Ammonium + Dihydrolipolprotein in the cytosol. Glycine cleavage complex (EC 2.1.2.10), encoded by WP_072699153.1.
Subsystem: One carbon pool by folate

- Glycolate + O2 -> Glyoxylate + Hydrogen peroxide in the cytosol. Glycolate oxidase (EC 1.1.3.15), encoded by WP_072699490.1 or WP_072701363.1.
- Glyoxylate + H2O + NAD+ -> 2 H+ + NADH + Oxalate in the cytosol. Glyoxylate oxidase, encoded by WP_072702213.1 or WP_072704747.1.
Subsystem: Glyoxylate and dicarboxylate metabolism

- ATP + (R)-Glycerate -> 3-Phospho-D-glycerate + ADP + H+ in the cytosol. Glycerate kinase (EC 2.7.1.31), encoded by WP_072700415.1.
- ATP + CoA + Oxalate -> AMP + Oxalyl-CoA + Diphosphate in the cytosol. OXACOAL (EC 6.2.1.8), no gene assigned.
Subsystem: Glyoxylate Metabolism

- 2 Reduced glutathione + Hydrogen peroxide -> Oxidized glutathione + 2 H2O in the cytosol. Glutathione peridoxase (EC 1.11.1.9), encoded by WP_072698170.1 or WP_072701988.1.
Subsystem: Glutathione metabolism

- L-Homoserine + NAD+ <-> L-Aspartate 4-semialdehyde + H+ + NADH in the cytosol. HSDx (EC 1.1.1.3), encoded by WP_072700293.1.
Subsystem: Glycine, serine, alanine, and threonine metabolism

- Butanoyl-CoA <-> Isobutyryl-CoA in the cytosol. Isobutyryl-CoA mutase (EC 5.4.99.13), encoded by WP_072705305.1 and WP_084722749.1.
- Acetoacetate + Succinyl-CoA -> Acetoacetyl-CoA + Succinate in the cytosol. 3-oxoacid CoA-transferase (Succinyl-CoA: acetoacetate) (EC 2.8.3.5), encoded by WP_072698879.1 or (WP_072700625.1 and WP_072701434.1).
Subsystem: Central Metabolism

- Potassium [cytosol] + H+ [extracellular space] -> H+ [cytosol] + Potassium [extracellular space]. Potassium transport out via proton antiport, encoded by WP_072704000.1 or WP_072704003.1 or WP_072704006.1.
- Nitrite [cytosol] -> Nitrite [extracellular space]. Nitrite transport, extracellular, encoded by WP_072699669.1.
Subsystem: Channel-type facilitator

- H2O + Maltose -> 2 D-Glucose in the cytosol. Alpha glucosidase (EC 3.2.1.20), encoded by WP_084722341.1.
Subsystem: Starch and sucrose metabolism

- GTP + H+ + D-Mannose 1-phosphate -> GDP-D-mannose + Diphosphate in the cytosol. Mannose 1 phosphate guanylyltransferase (EC 2.7.7.13), encoded by WP_072699461.1.
- NAD+ + D-Sorbitol -> D-Fructose + H+ + NADH in the cytosol. D sorbitol dehydrogenase  D fructose producing (EC 1.1.1.15), encoded by WP_072700882.1.
Subsystem: Fructose and mannose metabolism

- D-Glucose 6-phosphate -> 1D-myo-Inositol 1-phosphate in the cytosol. Myo Inositol 1 phosphate synthase (EC 5.5.1.4), encoded by WP_072698602.1 or WP_072701009.1.
Subsystem: Inositol phosphate metabolism

- CoA + NAD+ + Propanal <-> H+ + NADH + Propanoyl-CoA in the cytosol. Methylmalonate-semialdehyde dehydrogenase (propanol) (EC 1.2.1.87), encoded by WP_072700255.1.
Subsystem: 1 2 Propanediol Catabolism

- CoA + Malonate semialdehyde + NAD+ -> Acetyl-CoA + CO2 + NADH in the cytosol. Methylmalonate-semialdehyde dehydrogenase (malonic semialdehyde) (EC 1.2.1.27), encoded by WP_072700255.1.
Subsystem: Inositol Metabolism

- Maltoheptaose -> Maltooligosyltrehalose in the cytosol. MOTS, encoded by WP_072699064.1.
- H2O + Maltooligosyltrehalose -> Maltopentaose + Trehalose in the cytosol. MOTH, encoded by WP_072699177.1.
Subsystem: Sugar Metabolism

- 3 H+ [cytosol] + NADH [cytosol] + Ubiquinone [cytosol] -> NAD+ [cytosol] + 2 H+ [extracellular space] + Ubiquinol [cytosol]. NADH dehydrogenase, encoded by WP_072701087.1.
- FADH2 + Ubiquinone -> FAD + Ubiquinol in the cytosol. Succinate dehydrogenase cytochrome b, encoded by WP_084722676.1.
Subsystem: Energy Metabolism

- H+ + Nicotinate + 5-Phospho-alpha-D-ribose 1-diphosphate -> Nicotinate D-ribonucleotide + Diphosphate in the cytosol. NAPRTase (EC 2.4.2.11), encoded by WP_072698916.1.
Subsystem: Nicotinate and nicotinamide metabolism

- H+ + Ammonia <-> Ammonium in the cytosol. Ammomnium proton dissociation, spontaneous (no gene).
Subsystem: Other

- ATP + H2O -> ADP + H+ + Phosphate in the cytosol. Nucleoside-triphosphatase (ATP) (EC 3.6.4.9), encoded by WP_072699432.1 or WP_072703791.1 or WP_072704012.1.
- ATP + H2O -> ADP + H+ + Phosphate in the cytosol. ATP maintenance requirement (EC 3.6.1.15, 3.6.1.3, 3.6.1.5), spontaneous (no gene).
Subsystem: Biomass and maintenance functions

- Nitrate + Reduced thioredoxin -> H2O + Nitrite + Oxidized thioredoxin in the cytosol. NTRARz, encoded by WP_072698496.1.
Subsystem: Nitrite metabolism

- H+ + Oxalate -> CO2 + Formate in the cytosol. Oxalate decarboxylase (EC 4.1.1.2), no gene assigned.
Subsystem: Photorespiration/Glyoxylate Degredation

- H+ + Pyruvate + Lipoamide -> CO2 + S-Acetyldihydrolipoamide in the cytosol. Pyruvate dehydrogenase (lipoamide) (EC 1.2.4.1), encoded by WP_072704638.1 or (WP_072700231.1 and WP_072700234.1).
- CoA + S-Acetyldihydrolipoamide <-> Acetyl-CoA + Dihydrolipoamide in the cytosol. Pyruvate dehydrogenase (dihydrolipoamide) reversible (EC 2.3.1.12), encoded by WP_072700470.1.
Subsystem: Gluconeogenesis

- ATP + Diphosphate -> ADP + Inorganic triphosphate in the cytosol. Polyphosphate kinase, encoded by WP_072699305.1 or WP_072704190.1.
- ATP + Phosphate -> ADP + Diphosphate in the cytosol. Polyphosphate kinase, encoded by WP_072704190.1.
Subsystem: Respiration

- D-4'-Phosphopantothenate + ATP + L-Cysteine -> N-((R)-4-Phosphopantothenoyl)-L-cysteine + AMP + H+ + Diphosphate in the cytosol. 4'-Phosphopantothenate:L-cysteine ligase (EC 6.3.2.5), encoded by WP_072698360.1.
Subsystem: CoA Biosynthesis

- O2 + Pyridoxine -> Hydrogen peroxide + Pyridoxal in the cytosol. Pyridoxine oxidase (EC 1.4.3.5), encoded by WP_072701715.1.
Subsystem: Vitamin B6 metabolism

- 2 Hydrogen peroxide + Pyridoxamine -> 2 H2O + Ammonium + 0.5 O2 + Pyridoxal in the cytosol. Pyridoxal oxidase (EC 1.4.3.5), encoded by WP_072701715.1.
Subsystem: Pyridoxine Metabolism

- ATP + H+ + Sulfate -> Adenosine 5'-phosphosulfate + Diphosphate in the cytosol. Sulfate adenylyltransferase (EC 2.7.7.4), encoded by WP_072700270.1 and WP_072700272.1.
Subsystem: Nucleotides

- H+ [extracellular space] + D-Sorbitol [extracellular space] -> H+ [cytosol] + D-Sorbitol [cytosol]. D sorbitol transport in via proton symport, no gene assigned.
Subsystem: Secondary transporters

- Isochorismate + Succinic semialdehyde -> 2-Succinyl-6-hydroxy-2,4-cyclohexadiene-1-carboxylate + Pyruvate in the cytosol. SHCHCS, encoded by WP_072704384.1.
- Fe2+ + Sirohydrochlorin 2 -> 2 H+ + Siroheme in the cytosol. SHCHF2, encoded by WP_072698567.1.
Subsystem: Cofactor Metabolism

- H+ + NADPH + Succinyl-CoA <-> CoA + NADP+ + Succinic semialdehyde in the cytosol. Succinyl-coA reductase (NADPH) (EC 1.2.1.76), encoded by WP_072699704.1.
Subsystem: Oxidoreduction of electron transfer metabolites

- Hydrogen peroxide + Reduced thioredoxin -> 2 H2O + Oxidized thioredoxin in the cytosol. Hydrogen peroxide reductase (thioredoxin) (EC 1.11.1.16), encoded by WP_072698170.1 or (WP_072698733.1 and WP_072698957.1) or (WP_072698733.1 and WP_072701106.1).
Subsystem: Cofactor and Prosthetic Group Metabolism

- L-Cysteine + H2O -> H+ + Hydrogen sulfide + Ammonium + Pyruvate in the cytosol. Tryptophanase  L cysteine (EC 4.4.1.1, 4.4.1.28, 4.4.1.8), encoded by WP_072699645.1.
Subsystem: Amino acids and related molecules

- 2-Oxoglutarate + L-Tryptophan <-> L-Glutamate + Indolepyruvate in the cytosol. Tryptophan transaminase (EC 2.6.1.27), encoded by WP_072704780.1.
Subsystem: Tryptophan metabolism

- ATP [cytosol] + H2O [cytosol] + Urea [periplasm] -> ADP [cytosol] + H+ [cytosol] + Phosphate [cytosol] + Urea [cytosol]. Urea transport via ABC system (periplasm), encoded by WP_072698959.1 and WP_072704109.1 and WP_072704112.1 and WP_072704119.1 and WP_072704640.1.
Subsystem: Transport, ABC system